Fatty Acid Metabolism in Nitrospirillum amazonense CBAmc CBAmC
Subsystem of EMBL GEMs Nitrospirillum amazonense CBAmc CBAmC, a genome-scale metabolic model of Nitrospirillum amazonense CBAmc CBAmC. It holds 3 reactions and 1 gene.
The model file names no subsystems; reactions are grouped by the subsystem or pathway that their identifiers have in BiGG, VMH, KEGG or MetaCyc, so a group may be only a fragment of its pathway.

1. Fatty acid synthase  n C120 (FAS120), EC 2.3.1.85
   Decanoate (n-C10:0) + 3 H+ + Malonyl-CoA + 2 NADPH → CO2 + CoA + Dodecanoate (n-C12:0) + H2O + 2 NADP+  (cytosol)

2. FAS200
   3 H+ + Malonyl-CoA + 2 NADPH + Octadecanoate (n-C18:0) → CO2 + CoA + H2O + 2 NADP+ + Arachidic acid  (cytosol)

3. Malonyl-CoA Decarboxylase cytoplasmic (MCD), EC 4.1.1.9
   H+ + Malonyl-CoA → Acetyl-CoA + CO2  (cytosol)
   Genes: WP_088875254.1